MapMan bin: Protein translocation > endoplasmic reticulum > co-translational insertion system > SRP (signal recognition particle) complex > component SRP54
Species: Phyllostachys edulis
Database: MapMan bin assignment (PLAZA 5.0)
Identifier: 23.3.1.1.5
Parent bin: Protein translocation > endoplasmic reticulum > co-translational insertion system > SRP (signal recognition particle) complex

Genes assigned to this bin (3):
- PH02Gene12822
- PH02Gene00713
- PH02Gene43601
